One subsystem of AGORA2 Bifidobacterium adolescentis ERR2221193, a genome-scale metabolic model of Bifidobacterium adolescentis ERR2221193, version 2.01: 13 reactions and 11 genes.

reaction | equation | compartment | EC | gene rule | PMID
1-deoxy-D-xylulose 5-phosphate synthase | Glyceraldehyde 3-phosphate + proton + Pyruvate -> Carbon dioxide + 1-deoxy-D-xylulose 5-phosphate | cytosol | 4.1.3.37 | ERR2221193.contigs.RAST.CDS.149 or ERR2221193.contigs.RAST.CDS.3406 or ERR2221193.contigs.RAST.CDS.1074 | -
1-deoxy-D-xylulose reductoisomerase, reversible | 1-deoxy-D-xylulose 5-phosphate + proton + Nicotinamide adenine dinucleotide phosphate - reduced <-> 2-C-methyl-D-erythritol 4-phosphate + Nicotinamide adenine dinucleotide phosphate | cytosol | 1.1.1.267 | ERR2221193.contigs.RAST.CDS.3031 | -
2-C-methyl-D-erythritol 4-phosphate cytidylyltransferase | 2-C-methyl-D-erythritol 4-phosphate + CTP + proton -> 4-(cytidine 5-diphospho)-2-C-methyl-D-erythritol + Diphosphate | cytosol | 2.7.7.60 | ERR2221193.contigs.RAST.CDS.3668 | -
4-(cytidine 5-diphospho)-2-C-methyl-D-erythritol kinase | 4-(cytidine 5-diphospho)-2-C-methyl-D-erythritol + ATP -> 2-phospho-4-(cytidine 5-diphospho)-2-C-methyl-D-erythritol + ADP + proton | cytosol | 2.7.1.148 | ERR2221193.contigs.RAST.CDS.3982 or ERR2221193.contigs.RAST.CDS.61 | -
2-C-methyl-D-erythritol 2,4-cyclodiphosphate synthase | 2-phospho-4-(cytidine 5-diphospho)-2-C-methyl-D-erythritol -> 2-C-methyl-D-erythritol 2,4-cyclodiphosphate + CMP | cytosol | 4.6.1.12 | ERR2221193.contigs.RAST.CDS.3165 | -
2C-methyl-D-erythritol 2,4 cyclodiphosphate dehydratase | 2-C-methyl-D-erythritol 2,4-cyclodiphosphate + Nicotinamide adenine dinucleotide - reduced -> 1-hydroxy-2-methyl-2-(E)-butenyl 4-diphosphate + Water + Nicotinamide adenine dinucleotide | cytosol | 1.17.7.1 | ERR2221193.contigs.RAST.CDS.152 or ERR2221193.contigs.RAST.CDS.3030 | -
1-hydroxy-2-methyl-2-(E)-butenyl 4-diphosphate reductase (dmpp) | 1-hydroxy-2-methyl-2-(E)-butenyl 4-diphosphate + proton + Nicotinamide adenine dinucleotide - reduced -> Dimethylallyl diphosphate + Water + Nicotinamide adenine dinucleotide | cytosol | 1.17.1.2 | ERR2221193.contigs.RAST.CDS.2915 | -
4-hydroxy-3-methylbut-2-enyl diphosphate reductase (NADP), reversible | 1-hydroxy-2-methyl-2-(E)-butenyl 4-diphosphate + proton + Nicotinamide adenine dinucleotide phosphate - reduced <-> Dimethylallyl diphosphate + Water + Nicotinamide adenine dinucleotide phosphate | cytosol | 1.17.1.2 | ERR2221193.contigs.RAST.CDS.2915 | -
1-hydroxy-2-methyl-2-(E)-butenyl 4-diphosphate reductase (ipdp) | 1-hydroxy-2-methyl-2-(E)-butenyl 4-diphosphate + proton + Nicotinamide adenine dinucleotide - reduced -> Water + Isopentenyl diphosphate + Nicotinamide adenine dinucleotide | cytosol | 1.17.1.2 | ERR2221193.contigs.RAST.CDS.2915 | -
all-trans-Heptaprenyltransferase | all-trans-Heptaprenyl diphosphate + Isopentenyl diphosphate -> all-trans-Octaprenyl diphosphate + Diphosphate | cytosol | 2.5.1.90 | - | -
trans-hexaprenyltranstransferase | all-trans-Hexaprenyl diphosphate + Isopentenyl diphosphate -> all-trans-Heptaprenyl diphosphate + Diphosphate | cytosol | 2.5.1.30 | - | -
Hexaprenyl-pyrophosphate-synthase | Farnesyl diphosphate + 3 Isopentenyl diphosphate -> all-trans-Hexaprenyl diphosphate + 3 Diphosphate | cytosol | 2.5.1.83 | - | -
isopentenyl-diphosphateNAD(P)+ oxidoreductase | 1-hydroxy-2-methyl-2-(E)-butenyl 4-diphosphate + proton + Nicotinamide adenine dinucleotide phosphate - reduced -> Water + Isopentenyl diphosphate + Nicotinamide adenine dinucleotide phosphate | cytosol | 1.17.1.2 | ERR2221193.contigs.RAST.CDS.2915 | -

Genes: ERR2221193.contigs.RAST.CDS.3982, ERR2221193.contigs.RAST.CDS.61, ERR2221193.contigs.RAST.CDS.2915, ERR2221193.contigs.RAST.CDS.3031, ERR2221193.contigs.RAST.CDS.149, ERR2221193.contigs.RAST.CDS.3406, ERR2221193.contigs.RAST.CDS.1074, ERR2221193.contigs.RAST.CDS.152, ERR2221193.contigs.RAST.CDS.3030, ERR2221193.contigs.RAST.CDS.3165, ERR2221193.contigs.RAST.CDS.3668

Subsystem: Terpenoid backbone biosynthesis